# Cytosolic DNA-sensing pathway - Tympanuchus pallidicinctus (lesser prairie-chicken)
KEGG pathway tpai04623
Organism: Tympanuchus pallidicinctus (lesser prairie-chicken) (Eukaryotes > Animals > Birds > Galliformes)
Genes are placed on KEGG's reference pathway by orthology. The organism may not use every step.
Class: Organismal Systems > Immune system

Interactions and regulation (reference wiring, genes placed by orthology):
  DNASE2B indirectly inhibits DNA.
  DNA activates CGAS and DDX41.
  DDX41 activates STING1.
  CGAS induces expression of Cyclic GMP-AMP.
  Cyclic GMP-AMP activates STING1 by binding.
  SAMHD1 indirectly inhibits DNA.
  ADAR indirectly inhibits DNA.
  MAVS indirectly activates NFKB1.
  MAVS binds STING1.
  NFKB1 induces expression of IL6.
  The complex of ZDHHC1 + STING1 activates TBK1 and IKBKE.
  IKBKE binds IRF7.
  IRF7 induces expression of 128074651 [IFNA] group (128074651 [IFNA], 128074653 [IFNA], 128074654 [IFNA], 128074655 [IFNA], 128074656 [IFNA], 128074657 [IFNA], 128074658 [IFNA], 128074659 [IFNA], 128074661 [IFNA], 128089382 [IFNA]) and 128074649 [IFNB].
  TBK1 binds IRF7.
  RIPK1 activates CHUK/IKBKB by phosphorylation.
  CHUK/IKBKB phosphorylates NFKBIB/NFKBIA.
  NFKBIB/NFKBIA dissociates from NFKB1.
  NFKB1 induces expression of 128083454 [CCL4]/128083474 [CCL4] and 128083457 [CCL5].
  CASP8/128077304 [CASP8] activates CASP3/CASP7.
  CASP3/CASP7 activates GSDME.
  128083529 [CASP1] activates 128090186 [IL1B] and IL18.

Genes:
  POLR3A (128077495): DNA-directed RNA polymerase III subunit RPC1 isoform X1 [K03018; EC 2.7.7.6]
  POLR3B (128073542): DNA-directed RNA polymerase III subunit RPC2 [K03021; EC 2.7.7.6]
  POLR3C (128072018): DNA-directed RNA polymerase III subunit RPC3 [K03023]
  POLR3E (128079371): DNA-directed RNA polymerase III subunit RPC5 isoform X1 [K14721]
  POLR1C (128088805): DNA-directed RNA polymerases I and III subunit RPAC1 isoform X1 [K03027]
  POLR3K (128079344): DNA-directed RNA polymerase III subunit RPC10 [K03019]
  POLR1D (128076238): DNA-directed RNA polymerases I and III subunit RPAC2-like isoform X1 [K03020]
  POLR3H (128073698): DNA-directed RNA polymerase III subunit RPC8 isoform X1 [K03022]
  POLR3G (128089369): DNA-directed RNA polymerase III subunit RPC7 [K03024]
  POLR3F (128075491): DNA-directed RNA polymerase III subunit RPC6 isoform X1 [K03025]
  POLR2E (128072037): DNA-directed RNA polymerases I, II, and III subunit RPABC1 [K03013]
  POLR2F (128073418): DNA-directed RNA polymerases I, II, and III subunit RPABC2 [K03014]
  POLR2H (128081857): DNA-directed RNA polymerases I, II, and III subunit RPABC3 [K03016]
  POLR2K (128091150): DNA-directed RNA polymerases I, II, and III subunit RPABC4 [K03009]
  POLR2L (128085424): DNA-directed RNA polymerases I, II, and III subunit RPABC5 [K03007]
  MAVS (128080359): mitochondrial antiviral-signaling protein isoform X1 [K12648]
  NFKB1 (128080741): nuclear factor NF-kappa-B p105 subunit isoform X1 [K02580]
  IL6 (128085831): interleukin-6 [K05405]
  G3BP1 (128081431): ras GTPase-activating protein-binding protein 1 isoform X1 [K17265; EC 5.6.2.5, 5.6.2.3]
  CGAS (128078668): cyclic GMP-AMP synthase [K17834; EC 2.7.7.86]
  STING1 (128081366): stimulator of interferon genes protein isoform X1 [K12654]
  ZDHHC1 (128081793): palmitoyltransferase ZDHHC1 isoform X1 [K20027; EC 2.3.1.225]
  DDX41 (128081628): probable ATP-dependent RNA helicase DDX41 isoform X1 [K13116; EC 5.6.2.7]
  TBK1 (128073866): serine/threonine-protein kinase TBK1 isoform X1 [K05410; EC 2.7.11.10]
  IKBKE (128088133): inhibitor of nuclear factor kappa-B kinase subunit epsilon isoform X1 [K07211; EC 2.7.11.10]
  IRF7 (128087034): interferon regulatory factor 7 isoform X1 [K09447]
  128074651: interferon [K05414]
  128074653: interferon [K05414]
  128074654: interferon [K05414]
  128074655: interferon [K05414]
  128074656: interferon [K05414]
  128074657: interferon [K05414]
  128074658: interferon [K05414]
  128074659: interferon [K05414]
  128074661: interferon [K05414]
  128089382: interferon alpha-2-like isoform X1 [K05414]
  128074649: interferon type B-like [K05415]
  RIPK1 (128087719): receptor-interacting serine/threonine-protein kinase 1 [K02861; EC 2.7.11.1]
  CHUK (128078052): inhibitor of nuclear factor kappa-B kinase subunit alpha isoform X1 [K04467; EC 2.7.11.10]
  IKBKB (128071868): inhibitor of nuclear factor kappa-B kinase subunit beta [K07209; EC 2.7.11.10]
  NFKBIB (128073357): NF-kappa-B inhibitor beta [K02581]
  NFKBIA (128087365): NF-kappa-B inhibitor alpha [K04734]
  128083454: C-C motif chemokine 4 homolog [K12964]
  128083474: C-C motif chemokine 4-like [K12964]
  128083457: C-C motif chemokine 5-like [K12499]
  FADD (128086469): FAS-associated death domain protein [K02373]
  CASP8 (128077303): caspase-8 [K04398; EC 3.4.22.61]
  128077304: caspase-8-like [K04398; EC 3.4.22.61]
  128083529: caspase-1-like [K01370; EC 3.4.22.36]
  MLKL (128081738): mixed lineage kinase domain-like protein [K08849; EC 2.7.11.1]
  CASP3 (128080681): caspase-3 [K02187; EC 3.4.22.56]
  CASP7 (128077974): caspase-7 isoform X1 [K04397; EC 3.4.22.60]
  GSDME (128085747): gasdermin-E isoform X1 [K22146]
  128090186: interleukin-1 beta-like isoform X1 [K04519]
  IL18 (128087490): LOW QUALITY PROTEIN: interleukin-18 [K05482]
  ADAR (128076609): double-stranded RNA-specific adenosine deaminase isoform X1 [K12968; EC 3.5.4.37]
  SAMHD1 (128080823): deoxynucleoside triphosphate triphosphohydrolase SAMHD1 isoform X1 [K22544; EC 3.1.5.-]
  DNASE2B (128072335): deoxyribonuclease-2-beta [K01158; EC 3.1.22.1]
